MapMan bin: External stimuli response > pathogen > effector-triggered immunity (ETI) network > TNL-mediated effector-triggered immunity > regulatory protein (ADR)
Species: Brachypodium distachyon
Database: MapMan bin assignment (PLAZA 5.0)
Identifier: 26.9.2.1.2
Parent bin: External stimuli response > pathogen > effector-triggered immunity (ETI) network > TNL-mediated effector-triggered immunity

Genes assigned to this bin (1):
- LOC100823936 (putative disease resistance protein At5g47280)
